Organism: Rickettsia sibirica 246. Proteins placed by automatic annotation (unreviewed entries).

Member: enoyl-[acyl-carrier-protein] reductase (NADH) (EC 1.3.1.9). Genes: rsib_orf207 (Q7PBL3)
  a 2,3-saturated acyl-[ACP] + NAD(+) = a (2E)-enoyl-[ACP] + NADH + H(+) [RHEA:10240]
Member: beta-ketoacyl-[acyl-carrier-protein] synthase III (EC 2.3.1.180). Genes: fabH (rsib_orf905, Q7P9U7)
  malonyl-[ACP] + acetyl-CoA + H(+) = 3-oxobutanoyl-[ACP] + CO2 + CoA [RHEA:12080]
Member: 3-oxoacyl-[acyl-carrier-protein] reductase (EC 1.1.1.100). Genes: rsib_orf921 (Q7P9T1)
  a (3R)-hydroxyacyl-[ACP] + NADP(+) = a 3-oxoacyl-[ACP] + NADPH + H(+) [RHEA:17397]
Member: beta-ketoacyl-[acyl-carrier-protein] synthase I (EC 2.3.1.41); beta-ketoacyl-[acyl-carrier-protein] synthase II (EC 2.3.1.179). Genes: rsib_orf919 (Q7P9T3)
  a fatty acyl-[ACP] + malonyl-[ACP] + H(+) = a 3-oxoacyl-[ACP] + holo-[ACP] + CO2 [RHEA:22836]
  (9Z)-hexadecenoyl-[ACP] + malonyl-[ACP] + H(+) = 3-oxo-(11Z)-octadecenoyl-[ACP] + holo-[ACP] + CO2 [RHEA:55040]
Other members. Genes: acpP (rsib_orf920, Q7P9T2)

Pathway: fatty acid biosynthesis (lipid metabolism) in Rickettsia sibirica 246.
